Organism: Cucumis sativus L.
Source: MapMan bin assignment (PLAZA 5.0)

Genes assigned to this bin (3):
- CsaV3_6G050000
- CsaV3_6G013030
- CsaV3_4G026140

MapMan bin: Vesicle trafficking > post-Golgi trafficking > clathrin coated vesicle (CCV) machinery > clathrin triskelion structure > light chain
Identifier: 22.3.1.1.2
Parent bin: Vesicle trafficking > post-Golgi trafficking > clathrin coated vesicle (CCV) machinery > clathrin triskelion structure
